Melanoma - Desmodus rotundus (common vampire bat)
KEGG pathway dro05218
Organism: Desmodus rotundus (common vampire bat) (Eukaryotes > Animals > Mammals > Chiroptera)
Genes are placed on KEGG's reference pathway by orthology. The organism may not use every step.
Class: Human Diseases > Cancer: specific types

[Interactions and regulation (reference wiring, genes placed by orthology)]
- BRAF activates MAP2K1/MAP2K2 by phosphorylation.
- MAP2K1/MAP2K2 activates MAPK1/MAPK3 by phosphorylation.
- MAPK1/MAPK3 induces expression of CCND1 and CDK4.
- EGF group (EGF, FGF1, FGF2, FGF8, FGF6, FGF17, FGF20, FGF7, FGF22, FGF10, FGF4, FGF3, FGF16, FGF18, FGF5, FGF9, FGF19, FGF21, FGF23, PDGFA, PDGFB, PDGFC, PDGFD, IGF1, HGF) activates EGFR group (EGFR, FGFR1, PDGFRA, IGF1R, PDGFRB, MET).
- EGFR group activates HRAS group (HRAS, KRAS, NRAS, 112304041 [KRAS]).
- HRAS group activates BRAF/RAF1/ARAF and PIK3CD group (PIK3CD, PIK3CA, PIK3CB, PIK3R2, PIK3R3, PIK3R1).
- PIK3CD group activates AKT1/AKT3/AKT2 via Phosphatidylinositol-3,4,5-trisphosphate.
- AKT1/AKT3/AKT2 inhibits BAD.
- BRAF/RAF1/ARAF activates MAP2K1/MAP2K2 by phosphorylation.
- PTEN has lost its interaction with Phosphatidylinositol-3,4,5-trisphosphate.
- MDM2 inhibits TP53.
- TP53 induces expression of CDKN1A.
- CDKN1A inhibits the complex of CDK4/CDK6 + CCND1.
- The complex of CDK4/CDK6 + CCND1 phosphorylates RB1.
- NRAS activates BRAF/RAF1/ARAF and PIK3CD group.
- TP53 has lost its interaction with CDKN1A, GADD45G group (GADD45G, GADD45A, GADD45B, 112312272 [GADD45]), BAX, BAK1, DDB2 and POLK.
- E2F1/E2F2/E2F3 dissociates from RB1.

[Genes]
- PIK3CD (112299448): phosphatidylinositol 4,5-bisphosphate 3-kinase catalytic subunit delta isoform [K00922; EC 2.7.1.153]
- PIK3CA (112307667): phosphatidylinositol 4,5-bisphosphate 3-kinase catalytic subunit alpha isoform [K00922; EC 2.7.1.153]
- PIK3CB (112310002): phosphatidylinositol 4,5-bisphosphate 3-kinase catalytic subunit beta isoform isoform X1 [K00922; EC 2.7.1.153]
- PTEN (112307354): phosphatidylinositol 3,4,5-trisphosphate 3-phosphatase and dual-specificity protein phosphatase PTEN [K01110; EC 3.1.3.16, 3.1.3.48, 3.1.3.67]
- CDK4 (112319119): cyclin-dependent kinase 4 [K02089; EC 2.7.11.22]
- CDK6 (112319896): cyclin-dependent kinase 6 [K02091; EC 2.7.11.22]
- BAD (112317275): bcl2-associated agonist of cell death [K02158]
- BAX (112310132): apoptosis regulator BAX [K02159]
- PIK3R2 (112305224): phosphatidylinositol 3-kinase regulatory subunit beta [K02649]
- PIK3R3 (112314466): phosphoinositide-3-kinase regulatory subunit alpha/beta/delta [K02649]
- PIK3R1 (112321016): phosphatidylinositol 3-kinase regulatory subunit alpha isoform X1 [K02649]
- HRAS (112317099): GTPase HRas isoform X1 [K02833]
- POLK (112307522): DNA polymerase kappa [K03511; EC 2.7.7.7]
- EGF (112296254): pro-epidermal growth factor isoform X1 [K04357]
- FGF8 (112300468): fibroblast growth factor [K04358]
- FGF6 (112302323): fibroblast growth factor 6 [K04358]
- FGF17 (112305225): fibroblast growth factor 17 isoform X1 [K04358]
- FGF20 (112306790): fibroblast growth factor 20 [K04358]
- FGF7 (112311746): fibroblast growth factor 7 [K04358]
- FGF22 (112312291): fibroblast growth factor 22 [K04358]
- FGF10 (112315295): LOW QUALITY PROTEIN: fibroblast growth factor 10 [K04358]
- FGF4 (112317419): fibroblast growth factor 4 [K04358]
- FGF3 (112317420): fibroblast growth factor 3 [K04358]
- FGF16 (112317958): LOW QUALITY PROTEIN: fibroblast growth factor 16 [K04358]
- FGF18 (112319696): fibroblast growth factor 18 [K04358]
- FGF5 (112319711): fibroblast growth factor 5 isoform X1 [K04358]
- FGF9 (112323185): fibroblast growth factor 9 [K04358]
- PDGFA (112319719): platelet-derived growth factor subunit A isoform X1 [K04359]
- EGFR (112306912): epidermal growth factor receptor [K04361; EC 2.7.10.1]
- FGFR1 (112306733): fibroblast growth factor receptor 1 isoform X1 [K04362; EC 2.7.10.1]
- PDGFRA (112316918): platelet-derived growth factor receptor alpha [K04363; EC 2.7.10.1]
- BRAF (112299790): serine/threonine-protein kinase B-raf [K04365; EC 2.7.11.1]
- RAF1 (112301126): RAF proto-oncogene serine/threonine-protein kinase isoform X1 [K04366; EC 2.7.11.1]
- MAP2K1 (112311345): dual specificity mitogen-activated protein kinase kinase 1 [K04368; EC 2.7.12.2]
- MAP2K2 (112312483): dual specificity mitogen-activated protein kinase kinase 2 [K04369; EC 2.7.12.2]
- MAPK1 (112301746): mitogen-activated protein kinase 1 [K04371; EC 2.7.11.24]
- MAPK3 (112304801): mitogen-activated protein kinase 3 [K04371; EC 2.7.11.24]
- GADD45G (112307265): growth arrest and DNA damage-inducible protein GADD45 gamma [K04402]
- GADD45A (112309280): growth arrest and DNA damage-inducible protein GADD45 alpha [K04402]
- 112312272: growth arrest and DNA-damage-inducible protein [K04402]
- GADD45B (112312410): growth arrest and DNA-damage-inducible protein [K04402]
- TP53 (112308825): cellular tumor antigen p53 [K04451]
- AKT1 (112311458): RAC-alpha serine/threonine-protein kinase isoform X1 [K04456; EC 2.7.11.1]
- AKT3 (112318919): RAC-gamma serine/threonine-protein kinase [K04456; EC 2.7.11.1]
- AKT2 (112320130): RAC-beta serine/threonine-protein kinase [K04456; EC 2.7.11.1]
- CCND1 (112317273): G1/S-specific cyclin-D1 [K04503]
- IGF1R (112306076): insulin-like growth factor 1 receptor isoform X1 [K05087; EC 2.7.10.1]
- PDGFRB (112319577): platelet-derived growth factor receptor beta [K05089; EC 2.7.10.1]
- MET (112300421): hepatocyte growth factor receptor [K05099; EC 2.7.10.1]
- PDGFC (112312671): platelet-derived growth factor C [K05450]
- PDGFD (112314347): platelet-derived growth factor D isoform X1 [K05450]
- IGF1 (112321846): insulin-like growth factor I isoform X1 [K05459]
- HGF (112301961): hepatocyte growth factor isoform X1 [K05460]
- CDH1 (112300798): cadherin-1 [K05689]
- RB1 (112313044): retinoblastoma-associated protein [K06618]
- E2F3 (112309256): transcription factor E2F3 isoform X1 [K06620]
- CDKN1A (112302262): cyclin-dependent kinase inhibitor 1 [K06625]
- MDM2 (112319061): E3 ubiquitin-protein ligase Mdm2 isoform X1 [K06643; EC 2.3.2.27]
- 112304041: GTPase KRas [K07827]
- KRAS (112318275): LOW QUALITY PROTEIN: GTPase KRas [K07827]
- NRAS (112313707): GTPase NRas [K07828]
- ARAF (112322484): serine/threonine-protein kinase A-Raf [K08845; EC 2.7.11.1]
- E2F2 (112298997): transcription factor E2F2 [K09389]
- MITF (112301221): microphthalmia-associated transcription factor [K09455]
- DDB2 (112303349): DNA damage-binding protein 2 isoform X1 [K10140]
- BAK1 (112302219): bcl-2 homologous antagonist/killer isoform X1 [K14021]
- PDGFB (112321825): platelet-derived growth factor subunit B [K17386]
- E2F1 (112303722): transcription factor E2F1 [K17454]
- FGF1 (112318067): fibroblast growth factor 1 [K18496]
- FGF2 (112312217): fibroblast growth factor 2 [K18497]
- FGF23 (112306914): LOW QUALITY PROTEIN: fibroblast growth factor 23 [K22428]
- FGF21 (112310055): fibroblast growth factor 21 [K22429]
- FGF19 (112317418): fibroblast growth factor 19 [K22603]
